Carbohydrate-active enzymes of one genome, by CAZy family (locus or protein name [GenBank protein]).
Glycoside Hydrolases (GH) in 20 proteins; GlycosylTransferases (GT) in 22 proteins; Carbohydrate Esterases (CE) in 2 proteins; Auxiliary Activitys (AA) in 1 proteins; Carbohydrate-Binding Modules (CBM) in 6 proteins

GH3
  A9P84_04750 [ANN95045.1]
  A9P84_05990 [ANN95272.1]
GH5
  A9P84_09535 [ANN95927.1]
GH13
  A9P84_13070 [ANN96577.1]
  A9P84_08250 [ANN95701.1]
  A9P84_08240 [ANN95699.1]
GH15
  A9P84_02450 [ANN94626.1]
GH18
  A9P84_05605 [ANN95204.1]
  A9P84_10960 [ANN96188.1]
GH23
  A9P84_03635 [ANN97064.1]
GH23+CBM50+CBM50
  A9P84_05635 [ANN95209.1]
GH23+CBM50+CBM50+CBM50
  A9P84_06315 [ANN95335.1]
GH37
  A9P84_09295 [ANN95884.1]
GH73
  A9P84_06185 (FlgJ) [ANN95310.1]
GH102
  A9P84_13155 [ANN96593.1]
  A9P84_09950 [ANN96004.1]
GH103
  A9P84_09250 [ANN95879.1]
  A9P84_15060 [ANN96948.1]
GHnc
  A9P84_06865 [ANN95442.1]
  A9P84_07365 [ANN95537.1]
GT2
  A9P84_04220 [ANN94946.1]
  A9P84_12820 [ANN96532.1]
  A9P84_04430 [ANN94984.1]
  A9P84_06845 [ANN95438.1]
  A9P84_04215 [ANN94945.1]
GT4
  A9P84_08045 [ANN95662.1]
  A9P84_15220 [ANN96977.1]
  A9P84_15210 [ANN96975.1]
  A9P84_14935 [ANN96924.1]
GT9
  A9P84_13840 [ANN96721.1]
GT19
  A9P84_06665 [ANN95404.1]
  A9P84_15190 [ANN97176.1]
GT28
  A9P84_04365 [ANN94973.1]
GT30
  A9P84_11570 [ANN96299.1]
GT32
  A9P84_09875 [ANN95991.1]
GT51
  A9P84_04955 [ANN95084.1]
  A9P84_08210 [ANN95693.1]
GT88
  A9P84_06650 [ANN95401.1]
  A9P84_07260 [ANN95517.1]
GT119
  A9P84_13435 [ANN96646.1]
  A9P84_06680 [ANN95407.1]
GT121
  A9P84_04435 [ANN94985.1]
CE4
  A9P84_08070 [ANN95666.1]
CE11
  A9P84_13400 [ANN96639.1]
AA10+CBM73
  A9P84_01270 [ANN94414.1]
CBM50
  A9P84_13860 [ANN96725.1]
  A9P84_13340 [ANN96627.1]
  A9P84_06260 [ANN95324.1]

The entry described above is Legionella pneumophila OLDA.